Organism: Clytia hemisphaerica. Proteins placed by automatic annotation (unreviewed entries).

Sub-pathway: thiamine diphosphate from thiamine
Step 1 of 1: thiamine diphosphokinase (EC 2.7.6.2). Genes: CLYHEMG006124 (A0A7M5WRI3)
  thiamine + ATP = thiamine diphosphate + AMP + H(+) [RHEA:11576]

Pathway: thiamine diphosphate biosynthesis (cofactor biosynthesis) in Clytia hemisphaerica.
